Pathway: Pyrimidine metabolism - Mycoplasma miroungigenitalium
KEGG pathway mmir00240
Organism: Mycoplasma miroungigenitalium (Prokaryotes > Bacteria > Mycoplasmatota > Mycoplasma)
Genes are placed on KEGG's reference pathway by orthology. The organism may not use every step.
Class: Metabolism > Nucleotide metabolism

Pyrimidine ribonucleotide biosynthesis, UMP => UDP/UTP,CDP/CTP (module M00052, partly present)
1. UMP <=> UDP. ATP + UMP <=> ADP + UDP (R00158, EC 2.7.4.22). Catalysed by uridylate kinase: HLA87_02350.
2. UDP <=> UTP. Reaction R00156. No gene is listed for this step.
3. UTP => CTP. ATP + UTP + Ammonia <=> ADP + Orthophosphate + CTP (R00571, EC 6.3.4.2). Catalysed by CTP synthase: HLA87_01135. Alternatively: ATP + UTP + L-Glutamine + H2O <=> ADP + Orthophosphate + CTP + L-Glutamate (R00573, EC 6.3.4.2). Catalysed by CTP synthase: HLA87_01135.
4. CTP <=> CDP. Reaction R00570. No gene is listed for this step.

Further reactions
  dTMP => dTDP. ATP + dTMP <=> ADP + dTDP (R02094, EC 2.7.4.9). Catalysed by dTMP kinase: HLA87_01335.
  Uracil => UMP. UMP + Diphosphate <=> Uracil + 5-Phospho-alpha-D-ribose 1-diphosphate (R00966, EC 2.4.2.9). Catalysed by uracil phosphoribosyltransferase: upp (HLA87_00095).
  Uridine <=> Uracil. Uridine + Orthophosphate <=> Uracil + alpha-D-Ribose 1-phosphate (R01876, EC 2.4.2.2). Catalysed by pyrimidine-nucleoside phosphorylase: HLA87_00920.
  dUMP => dUDP. ATP + dUMP <=> ADP + dUDP (R02098, EC 2.7.4.9). Catalysed by dTMP kinase: HLA87_01335.
  Deoxyuridine => dUMP. ATP + Deoxyuridine <=> ADP + dUMP (R02099, EC 2.7.1.21). Catalysed by thymidine kinase: HLA87_02190.
  Deoxyuridine <=> Uracil. Deoxyuridine + Orthophosphate <=> Uracil + 2-Deoxy-D-ribose 1-phosphate (R02484, EC 2.4.2.2). Catalysed by pyrimidine-nucleoside phosphorylase: HLA87_00920.
  Thymidine => dTMP. ATP + Thymidine <=> ADP + dTMP (R01567, EC 2.7.1.21). Catalysed by thymidine kinase: HLA87_02190.
  Thymidine <=> Thymine + 2-Deoxy-D-ribose 1-phosphate. Thymidine + Orthophosphate <=> Thymine + 2-Deoxy-D-ribose 1-phosphate (R01570, EC 2.4.2.2). Catalysed by pyrimidine-nucleoside phosphorylase: HLA87_00920.
  Cytosine <=> Cytidine. Cytidine + Orthophosphate <=> Cytosine + alpha-D-Ribose 1-phosphate (R02296, EC 2.4.2.2). Catalysed by pyrimidine-nucleoside phosphorylase: HLA87_00920.
  CMP <=> CDP. ATP + CMP <=> ADP + CDP (R00512, EC 2.7.4.25). Catalysed by CMP/dCMP kinase: HLA87_01485.
  dCMP => dUMP. dCMP + H2O <=> dUMP + Ammonia (R01663, EC 3.5.4.12). Catalysed by dCMP deaminase: HLA87_00010.
  dCMP <=> dCDP. ATP + dCMP <=> ADP + dCDP (R01665, EC 2.7.4.25). Catalysed by CMP/dCMP kinase: HLA87_01485.
  Deoxycytidine => Deoxyuridine. Deoxycytidine + H2O <=> Deoxyuridine + Ammonia (R02485, EC 3.5.4.5). Catalysed by cytidine deaminase: cdd (HLA87_01425).
  Cytidine => Uridine. Cytidine + H2O <=> Uridine + Ammonia (R01878, EC 3.5.4.5). Catalysed by cytidine deaminase: cdd.
  2',3'-Cyclic UMP => 3'-UMP. 2',3'-Cyclic UMP + H2O <=> 3'-UMP (R03538, EC 3.1.4.16). Catalysed by 2',3'-cyclic-nucleotide 2'-phosphodiesterase: HLA87_00490.
  2',3'-Cyclic CMP => 3'-CMP. 2',3'-Cyclic CMP + H2O <=> 3'-CMP (R03929, EC 3.1.4.16). Catalysed by 2',3'-cyclic-nucleotide 2'-phosphodiesterase: HLA87_00490.
